# Chlorocyclohexane and chlorobenzene degradation - Tardibacter chloracetimidivorans
KEGG pathway sphj00361
Organism: Tardibacter chloracetimidivorans (Prokaryotes > Bacteria > Alphaproteobacteria > Tardibacter)
Genes are placed on KEGG's reference pathway by orthology. The organism may not use every step.
Class: Metabolism > Xenobiotics biodegradation and metabolism

Reactions
  2-Chloromaleylacetate => 2-Maleylacetate. 2-Chloromaleylacetate + NADH <=> 2-Maleylacetate + NAD+ + Cl- (R05355, EC 1.3.1.32). Catalysed by maleylacetate reductase: BSL82_17585, BSL82_04305.
  1,3,4,6-Tetrachloro-1,4-cyclohexadiene => 2,4,5-Trichloro-2,5-cyclohexadiene-1-ol. 1,3,4,6-Tetrachloro-1,4-cyclohexadiene + H2O <=> 2,4,5-Trichloro-2,5-cyclohexadiene-1-ol + Hydrochloric acid (R05369, EC 3.8.1.5). Catalysed by haloalkane dehalogenase: BSL82_04845.
  2,4,5-Trichloro-2,5-cyclohexadiene-1-ol => 2,5-Dichloro-2,5-cyclohexadiene-1,4-diol. 2,4,5-Trichloro-2,5-cyclohexadiene-1-ol + H2O <=> 2,5-Dichloro-2,5-cyclohexadiene-1,4-diol + Hydrochloric acid (R05370, EC 3.8.1.5). Catalysed by haloalkane dehalogenase: BSL82_04845.
  Benzene-1,2,4-triol => 2-Maleylacetate. Benzene-1,2,4-triol + Oxygen <=> 2-Maleylacetate (R03891, EC 1.13.11.37). Catalysed by hydroxyquinol 1,2-dioxygenase: BSL82_04300.
  3,4,6-Trichlorocatechol => 2,3,5-Trichloro-cis,cis-muconate. 3,4,6-Trichlorocatechol + Oxygen <=> 2,3,5-Trichloro-cis,cis-muconate (R06833, EC 1.13.11.-). Catalysed by chlorocatechol 1,2-dioxygenase: BSL82_17595.
  2,5-Dichloro-carboxymethylenebut-2-en-4-olide => 2,5-Dichloro-4-oxohex-2-enedioate. 2,5-Dichloro-carboxymethylenebut-2-en-4-olide + H2O <=> 2,5-Dichloro-4-oxohex-2-enedioate (R06835, EC 3.1.1.45). Catalysed by carboxymethylenebutenolidase: BSL82_12855, BSL82_17590, BSL82_14020.
  2,5-Dichloro-4-oxohex-2-enedioate => 2-Chloro-3-oxoadipate. 2,5-Dichloro-4-oxohex-2-enedioate + 2 NADH + 2 H+ <=> 2-Chloro-3-oxoadipate + Hydrochloric acid + 2 NAD+ (R06848, EC 1.3.1.32). Catalysed by maleylacetate reductase: BSL82_17585, BSL82_04305.
  Chloroacetic acid => Glycolate. Chloroacetic acid + H2O <=> Glycolate + Hydrochloric acid (R05287, EC 3.8.1.2). Catalysed by 2-haloacid dehalogenase: BSL82_17300, BSL82_18455, BSL82_10990.
  3,6-Dichlorocatechol => 2,5-Dichloro-cis,cis-muconate. 3,6-Dichlorocatechol + Oxygen <=> 2,5-Dichloro-cis,cis-muconate (R05409, EC 1.13.11.-). Catalysed by chlorocatechol 1,2-dioxygenase: BSL82_17595.
  cis-2-Chloro-4-carboxymethylenebut-2-en-1,4-olide => 2-Chloromaleylacetate. cis-2-Chloro-4-carboxymethylenebut-2-en-1,4-olide + H2O <=> 2-Chloromaleylacetate (R05511, EC 3.1.1.45). Catalysed by carboxymethylenebutenolidase: BSL82_12855, BSL82_17590, BSL82_14020.
  3-Chlorocatechol => 2-Chloro-cis,cis-muconate. 3-Chlorocatechol + Oxygen <=> 2-Chloro-cis,cis-muconate (R06839, EC 1.13.11.-). Catalysed by chlorocatechol 1,2-dioxygenase: BSL82_17595.
  trans-4-Carboxymethylenebut-2-en-4-olide => 2-Maleylacetate. trans-4-Carboxymethylenebut-2-en-4-olide + H2O <=> 2-Maleylacetate (R06838, EC 3.1.1.45). Catalysed by carboxymethylenebutenolidase: BSL82_12855, BSL82_17590, BSL82_14020.
  3,5-Dichlorocatechol => 2,4-Dichloro-cis,cis-muconate. 3,5-Dichlorocatechol + Oxygen <=> 2,4-Dichloro-cis,cis-muconate (R05407, EC 1.13.11.-). Catalysed by chlorocatechol 1,2-dioxygenase: BSL82_17595.
  cis-4-Carboxymethylenebut-2-en-4-olide => 2-Maleylacetate. cis-4-Carboxymethylenebut-2-en-4-olide + H2O <=> 2-Maleylacetate (R03893, EC 3.1.1.45). Catalysed by carboxymethylenebutenolidase: BSL82_12855, BSL82_17590, BSL82_14020.
  3-Chloro-cis,cis-muconate => Protoanemonin. 3-Chloro-cis,cis-muconate <=> Protoanemonin + Hydrochloric acid + CO2 (R05390, EC 5.5.1.1). Catalysed by muconate cycloisomerase: BSL82_17570, BSL82_18095.
  Protoanemonin => cis-Acetylacrylate. Protoanemonin + H2O <=> cis-Acetylacrylate (R05510, EC 3.1.1.45). Catalysed by carboxymethylenebutenolidase: BSL82_12855, BSL82_17590, BSL82_14020.
  4-Chlorocatechol => 5-Chloro-2-hydroxymuconic semialdehyde. 4-Chlorocatechol + Oxygen <=> 5-Chloro-2-hydroxymuconic semialdehyde (R05406, EC 1.13.11.2). Catalysed by catechol 2,3-dioxygenase: BSL82_10430.
  beta-1,2,3,4,5,6-Hexachlorocyclohexane => beta-2,3,4,5,6-Pentachlorocyclohexanol. beta-1,2,3,4,5,6-Hexachlorocyclohexane + H2O <=> beta-2,3,4,5,6-Pentachlorocyclohexanol + Hydrochloric acid (R07669, EC 3.8.1.5). Catalysed by haloalkane dehalogenase: BSL82_04845.
  beta-2,3,4,5,6-Pentachlorocyclohexanol => beta-2,3,5,6-Tetrachloro-1,4-cyclohexanediol. beta-2,3,4,5,6-Pentachlorocyclohexanol + H2O <=> beta-2,3,5,6-Tetrachloro-1,4-cyclohexanediol + Hydrochloric acid (R07670, EC 3.8.1.5). Catalysed by haloalkane dehalogenase: BSL82_04845.
  2,3,5-Trichlorodienelactone => 2,3,5-Trichloromaleylacetate. 2,3,5-Trichlorodienelactone + H2O <=> 2,3,5-Trichloromaleylacetate (R09136, EC 3.1.1.45). Catalysed by carboxymethylenebutenolidase: BSL82_12855, BSL82_17590, BSL82_14020.
  2,3,5-Trichloromaleylacetate => 2,4-Dichloro-3-oxoadipate. 2,3,5-Trichloromaleylacetate + 2 NADH + 2 H+ <=> 2,4-Dichloro-3-oxoadipate + 2 NAD+ + Hydrochloric acid (R09137, EC 1.3.1.32). Catalysed by maleylacetate reductase: BSL82_17585, BSL82_04305.
  2,3,5-Trichloromaleylacetate => 2,4-Dichloro-3-oxoadipate. 2,3,5-Trichloromaleylacetate + 2 NADPH + 2 H+ <=> 2,4-Dichloro-3-oxoadipate + 2 NADP+ + Hydrochloric acid (R09138, EC 1.3.1.32). Catalysed by maleylacetate reductase: BSL82_17585, BSL82_04305.
